# Cellular respiration > oxidative phosphorylation > cytochrome c reductase complex > peptidase component MPP heterodimer > subunit beta

Organism: Triticum dicoccoides
Source: MapMan bin assignment (PLAZA 5.0)

Genes assigned to this bin (4):
- LOC119268663 (probable mitochondrial-processing peptidase subunit beta, mitochondrial)
- LOC119291227 (probable mitochondrial-processing peptidase subunit beta, mitochondrial)
- TRIDC3BG041900
- TRIDC4AG007740

Identifier: 2.4.3.3.2
Parent bin: Cellular respiration > oxidative phosphorylation > cytochrome c reductase complex > peptidase component MPP heterodimer
